Organism: Quiscalus mexicanus. Proteins placed by automatic annotation (unreviewed entries).

Member: phosphatidylinositol-4,5-bisphosphate 3-kinase (EC 2.7.1.153); phosphatidylinositol 3-kinase (EC 2.7.1.137). Genes: Pik3cd (QUIMEX_R07410, A0A7L2FBR0)
  a 1,2-diacyl-sn-glycero-3-phospho-(1D-myo-inositol-4,5-bisphosphate) + ATP = a 1,2-diacyl-sn-glycero-3-phospho-(1D-myo-inositol-3,4,5-trisphosphate) + ADP + H(+) [RHEA:21292]
  a 1,2-diacyl-sn-glycero-3-phospho-(1D-myo-inositol) + ATP = a 1,2-diacyl-sn-glycero-3-phospho-(1D-myo-inositol-3-phosphate) + ADP + H(+) [RHEA:12709]
  1-octadecanoyl-2-(5Z,8Z,11Z,14Z)-eicosatetraenoyl-sn-glycero-3-phospho-1D-myo-inositol 4,5-bisphosphate + ATP = 1-octadecanoyl-2-(5Z,8Z,11Z,14Z-eicosatetraenoyl)-sn-glycero-3-phospho-(1D-myo-inositol 3,4,5-triphosphate) + ADP + H(+) [RHEA:43396]
Member: phosphatidylinositol-4,5-bisphosphate 3-kinase (EC 2.7.1.153); non-specific serine/threonine protein kinase (EC 2.7.11.1); phosphatidylinositol 3-kinase (EC 2.7.1.137); phosphatidylinositol-4-phosphate 3-kinase (EC 2.7.1.154). Genes: Pik3cg (QUIMEX_R13470, A0A7L2F306)
  a 1,2-diacyl-sn-glycero-3-phospho-(1D-myo-inositol-4,5-bisphosphate) + ATP = a 1,2-diacyl-sn-glycero-3-phospho-(1D-myo-inositol-3,4,5-trisphosphate) + ADP + H(+) [RHEA:21292]
  L-seryl-[protein] + ATP = O-phospho-L-seryl-[protein] + ADP + H(+) [RHEA:17989]
  a 1,2-diacyl-sn-glycero-3-phospho-(1D-myo-inositol) + ATP = a 1,2-diacyl-sn-glycero-3-phospho-(1D-myo-inositol-3-phosphate) + ADP + H(+) [RHEA:12709]
  a 1,2-diacyl-sn-glycero-3-phospho-(1D-myo-inositol 4-phosphate) + ATP = a 1,2-diacyl-sn-glycero-3-phospho-(1D-myo-inositol-3,4-bisphosphate) + ADP + H(+) [RHEA:18373]

Pathway: phosphatidylinositol phosphate biosynthesis (phospholipid metabolism) in Quiscalus mexicanus.
